Pentose phosphate pathway in Magnusiomyces paraingens

Class: Carbohydrate degradation. Proteins placed by automatic annotation (unreviewed entries).

Sub-pathway: D-ribose 5-phosphate from D-ribulose 5-phosphate (non-oxidative stage)
Step 1 of 1: ribose-5-phosphate isomerase (EC 5.3.1.6). Genes: SAPINGB_P005095 (A0A5E8C5L0)
  aldehydo-D-ribose 5-phosphate = D-ribulose 5-phosphate [RHEA:14657]

Sub-pathway: D-glyceraldehyde 3-phosphate and beta-D-fructose 6-phosphate from D-ribose 5-phosphate and D-xylulose 5-phosphate (non-oxidative stage)
Step 2 of 3: transaldolase (EC 2.2.1.2). Genes: SAPINGB_P000399 (A0A5E8AZF7)
  D-sedoheptulose 7-phosphate + D-glyceraldehyde 3-phosphate = D-erythrose 4-phosphate + beta-D-fructose 6-phosphate [RHEA:17053]

Sub-pathway: D-ribulose 5-phosphate from D-glucose 6-phosphate (oxidative stage)
Step 1 of 3: glucose-6-phosphate dehydrogenase (NADP(+)) (EC 1.1.1.49); glucose-6-phosphate dehydrogenase [NAD(P)(+)] (EC 1.1.1.363). Genes: SAPINGB_P002607 (A0A5E8BET9)
  D-glucose 6-phosphate + NADP(+) = 6-phospho-D-glucono-1,5-lactone + NADPH + H(+) [RHEA:15841]
Step 3 of 3: phosphogluconate dehydrogenase (NADP(+)-dependent, decarboxylating) (EC 1.1.1.44). Genes: SAPINGB_P002625 (A0A5E8BF59)
  6-phospho-D-gluconate + NADP(+) = D-ribulose 5-phosphate + CO2 + NADPH [RHEA:10116]

Sub-pathway: D-xylulose 5-phosphate from D-ribulose 5-phosphate (non-oxidative stage)
Step 1 of 1: ribulose-phosphate 3-epimerase (EC 5.1.3.1). Genes: SAPINGB_P003635 (A0A5E8BSM5)
  D-ribulose 5-phosphate = D-xylulose 5-phosphate [RHEA:13677]
